Lipoprotein biosynthesis (signal peptide cleavage) in Roseateles chitinivorans

Class: Protein modification. Proteins placed by automatic annotation (unreviewed entries).

Other members. Genes: lspA (CS062_14090, A0A2G9C810)
